Vesicle trafficking > post-Golgi trafficking > clathrin coated vesicle (CCV) machinery > TPLATE cargo co-adaptor complex > component LOLITA
Punica granatum, MapMan bin assignment (PLAZA 5.0)

Identifier: 22.3.1.7.3
Parent bin: Vesicle trafficking > post-Golgi trafficking > clathrin coated vesicle (CCV) machinery > TPLATE cargo co-adaptor complex

Genes assigned to this bin (1):
- PGR031G3479
